Organism: Sporomusa termitida. Proteins placed by automatic annotation (unreviewed entries).

Member: 6-carboxytetrahydropterin synthase (EC 4.1.2.50). Genes: SPTER_19720 (A0A517DTG4)
  7,8-dihydroneopterin 3'-triphosphate + H2O = 6-carboxy-5,6,7,8-tetrahydropterin + triphosphate + acetaldehyde + 2 H(+) [RHEA:27966]
Member: 7-carboxy-7-deazaguanine synthase (EC 4.3.99.3). Genes: queE (SPTER_19710, A0A517DTH3)
  6-carboxy-5,6,7,8-tetrahydropterin + H(+) = 7-carboxy-7-carbaguanine + NH4(+) [RHEA:27974]
Member: 7-cyano-7-deazaguanine synthase (EC 6.3.4.20). Genes: queC (SPTER_16710, A0A517DSQ2)
  7-carboxy-7-carbaguanine + NH4(+) + 2 ATP = 7-cyano-7-carbaguanine + 2 AMP + 2 diphosphate + 2 H(+) [RHEA:27982]

Pathway: 7-cyano-7-deazaguanine biosynthesis (purine metabolism) in Sporomusa termitida.
